Organism: Laodelphax striatellus. Proteins placed by automatic annotation (unreviewed entries).

Member: purine-nucleoside phosphorylase (EC 2.4.2.1). Genes: LSTR_LSTR001023 (A0A482X1H0)
  guanosine + phosphate = alpha-D-ribose 1-phosphate + guanine [RHEA:13233]
  inosine + phosphate = alpha-D-ribose 1-phosphate + hypoxanthine [RHEA:27646]
  2'-deoxyinosine + phosphate = 2-deoxy-alpha-D-ribose 1-phosphate + hypoxanthine [RHEA:27750]
  2'-deoxyguanosine + phosphate = 2-deoxy-alpha-D-ribose 1-phosphate + guanine [RHEA:27738]

Pathway: purine nucleoside salvage (purine metabolism) in Laodelphax striatellus.
